Strigolactone biosynthesis

Organism: Oryza meridionalis
Source: Plant Reactome R-OME-5367729; GO: strigolactone biosynthetic process (GO:1901601)

Inferred computationally, by protein orthology, from the curated rice pathway; names of forms and residue numbers follow that pathway's proteins.

Parent pathway: Hormone signaling, transport, and metabolism; Strigolactone signaling

Steps (the source gives no order; links and order are inferred where one step's product is used by another):

Reaction 1: beta-carotene [plastid stroma]->9-cis-beta-carotene [plastid stroma]
Equation: beta-carotene => 9-cis-beta-carotene
Compartment: plastid stroma
Enzyme or catalyst: OMERI11G14820, cis-trans isomerase activity (EC 5.2)
Next: step 2

Reaction 2: 9-cis-beta-carotene [plastid stroma]->9-cis-10'-apo-beta-carotenal [plastid stroma]
Equation: 9-cis-beta-carotene + O2 => 9-cis-10'-apo-beta-carotenal + beta-ionone
Compartment: plastid stroma
Enzyme or catalyst: OMERI04G17310, oxidoreductase activity, acting on single donors with incorporation of molecular oxygen, incorporation of two atoms of oxygen (EC 1.13.11)
Next: step 3

Reaction 3: 9-cis-10'-apo-beta-carotenal [plastid stroma]->(2E,4E,6E)-7-hydroxy-4-methylhepta-2,4,6-trienal [plastid stroma]
Equation: 9-cis-10'-apo-beta-carotenal + 2 O2 => (2E,4E,6E)-7-hydroxy-4-methylhepta-2,4,6-trienal + carlactone
Compartment: plastid stroma
Enzyme or catalyst: CCD8, oxidoreductase activity, acting on single donors with incorporation of molecular oxygen, incorporation of two atoms of oxygen (EC 1.13.11)
Where:
  CCD8 = any of OMERI01G27750, OMERI01G18440

Reaction 4: carlactone [cytosol]->strigolactone [cytosol]
Equation: carlactone => strigolactone
Compartment: cytosol
Enzyme or catalyst: OMERI02G10380, oxidoreductase activity, acting on paired donors, with incorporation or reduction of molecular oxygen, NAD(P)H as one donor, and incorporation of one atom of oxygen (EC 1.14.13)

Members (5): OMERI01G18440, OMERI01G27750, OMERI02G10380, OMERI04G17310, OMERI11G14820